Alanine and Aspartate Metabolism in Propionispira raffinosivorans DSM 20765
Subsystem of EMBL GEMs Propionispira raffinosivorans DSM 20765, a genome-scale metabolic model of Propionispira raffinosivorans DSM 20765. It holds 8 reactions and 12 genes.
The model file names no subsystems; reactions are grouped by the subsystem or pathway that their identifiers have in BiGG, VMH, KEGG or MetaCyc, so a group may be only a fragment of its pathway.

1. Alanine racemase, EC 5.1.1.1
   L-Alanine <-> D-Alanine  (cytosol)
   Genes: WP_019554228.1

2. L-alanine transaminase, EC 2.6.1.2
   2-Oxoglutarate + L-Alanine <-> L-Glutamate + Pyruvate  (cytosol)
   Genes: WP_019553416.1 or WP_019554854.1 or WP_019554897.1

3. Aspartate transaminase, EC 2.6.1.1
   2-Oxoglutarate + L-Aspartate <-> L-Glutamate + Oxaloacetate  (cytosol)
   Genes: WP_019552459.1 or WP_019554320.1 or WP_019554854.1 or WP_019555246.1 or WP_019555267.1

4. L-asparaginase, EC 3.5.1.38
   L-Asparagine + H2O -> L-Aspartate + Ammonium  (periplasm)
   Genes: WP_083924048.1

5. L-asparaginase, EC 3.5.1.38
   L-Asparagine + H2O -> L-Aspartate + Ammonium  (cytosol)
   Genes: WP_019554878.1 or WP_083924048.1

6. Asparagine synthase (glutamine-hydrolysing), EC 6.3.5.4
   L-Aspartate + ATP + L-Glutamine + H2O -> AMP + L-Asparagine + L-Glutamate + H+ + Diphosphate  (cytosol)

7. L-aspartate oxidase, EC 1.4.3.2
   L-Aspartate + H2O + O2 -> Hydrogen peroxide + Ammonium + Oxaloacetate  (cytosol)
   Genes: WP_019554217.1

8. L-aspartase, EC 4.3.1.1
   L-Aspartate -> Fumarate + Ammonium  (cytosol)
   Genes: WP_019555150.1

Genes: WP_019554228.1, WP_019553416.1, WP_019554854.1, WP_019554897.1, WP_019554878.1, WP_083924048.1, WP_019554217.1, WP_019555150.1, WP_019552459.1, WP_019554320.1, WP_019555246.1, WP_019555267.1